Fatty acid biosynthesis in Robinsoniella peoriensis

Class: Lipid metabolism. Proteins placed by automatic annotation (unreviewed entries).

Member: 3-oxoacyl-[acyl-carrier-protein] reductase (EC 1.1.1.100). Genes: fabG_6 (DSM106044_05499, A0A4U8PZ85)
  a (3R)-hydroxyacyl-[ACP] + NADP(+) = a 3-oxoacyl-[ACP] + NADPH + H(+) [RHEA:17397]
Member: trans-2-enoyl-CoA reductase (NAD(+)) (EC 1.3.1.44). Genes: fabV (DSM106044_02365, A0A4U8Q8C4)
  a 2,3-saturated acyl-CoA + NAD(+) = a (2E)-enoyl-CoA + NADH + H(+) [RHEA:18177]
Member: beta-ketoacyl-[acyl-carrier-protein] synthase I (EC 2.3.1.41); beta-ketoacyl-[acyl-carrier-protein] synthase II (EC 2.3.1.179). Genes: fabF (DSM106044_05500, A0A4U8Q1G0)
  a fatty acyl-[ACP] + malonyl-[ACP] + H(+) = a 3-oxoacyl-[ACP] + holo-[ACP] + CO2 [RHEA:22836]
  (9Z)-hexadecenoyl-[ACP] + malonyl-[ACP] + H(+) = 3-oxo-(11Z)-octadecenoyl-[ACP] + holo-[ACP] + CO2 [RHEA:55040]
Other members. Genes: acpP_3 (DSM106044_05496, A0A4U8Q0D2), accB_2 (DSM106044_05501, A0A4U8Q0Q5), acpP_1 (DSM106044_02575, A0A4U8Q6W4), acpA (DSM106044_04956, A0A4U8Q8W1), accB_1 (DSM106044_00872, A0A4U8QAZ6)
